MapMan bin: Chromatin organisation > post-translational histone modification > histone deacetylation > HD1 histone deacetylase family > class-I histone deacetylase activities > SNL-HDA19 histone deacetylase complex > associated component SAP30
Species: Salvia bowleyana
Database: MapMan bin assignment (PLAZA 5.0)
Identifier: 12.3.2.1.1.2.4
Parent bin: Chromatin organisation > post-translational histone modification > histone deacetylation > HD1 histone deacetylase family > class-I histone deacetylase activities > SNL-HDA19 histone deacetylase complex

Genes assigned to this bin (3):
- SalBow1G2216
- SalBow8G2692
- SalBow8G4225
